Adenosylcobalamin biosynthesis in Methanonatronarchaeum thermophilum

Class: Cofactor biosynthesis. Proteins placed by automatic annotation (unreviewed entries).

Sub-pathway: cob(II)yrinate a,c-diamide from sirohydrochlorin (anaerobic route)
Step 1 of 10: sirohydrochlorin cobaltochelatase (EC 4.99.1.3). Genes: cbiX (AMET1_0162, A0A1Y3GDG0)
  Co-sirohydrochlorin + 2 H(+) = sirohydrochlorin + Co(2+) [RHEA:15893]
Step 10 of 10: cobyrinate a,c-diamide synthase (glutamine-hydrolyzing) (EC 6.3.5.11). Genes: cbiA (AMET1_0739, A0A1Y3GCX1), cbiA (AMET1_0166, A0A1Y3GJ76)
  cob(II)yrinate + 2 L-glutamine + 2 ATP + 2 H2O = cob(II)yrinate a,c diamide + 2 L-glutamate + 2 ADP + 2 phosphate + 2 H(+) [RHEA:26289]

Sub-pathway: adenosylcobalamin from cob(II)yrinate a,c-diamide
Step 7 of 7: adenosylcobinamide-GDP ribazoletransferase (EC 2.7.8.26). Genes: cobS (AMET1_1092, A0A1Y3G9T0)
  alpha-ribazole 5'-phosphate + adenosylcob(III)inamide-GDP = adenosylcob(III)alamin 5'-phosphate + GMP + H(+) [RHEA:23560]
  alpha-ribazole + adenosylcob(III)inamide-GDP = adenosylcob(III)alamin + GMP + H(+) [RHEA:16049]

Not placed at a step:
Other members. Genes: cobQ (AMET1_1148, A0A1Y3G9X3), AMET1_1193 (A0A1Y3GA11), AMET1_1190 (A0A1Y3GA38), AMET1_1188 (A0A1Y3GAI7), AMET1_1191 (A0A1Y3GAL1), cobD (AMET1_1435, A0A1Y3GGL4)
